Organism: Zooshikella ganghwensis. Proteins placed by automatic annotation (unreviewed entries).

Sub-pathway: D-alanine from L-alanine
Step 1 of 1: alanine racemase (EC 5.1.1.1). Genes: alr (B9G39_25435, A0A4P9VVX2)
  L-alanine = D-alanine [RHEA:20249]

Pathway: D-alanine biosynthesis (amino-acid biosynthesis) in Zooshikella ganghwensis.
